Organism: Mus musculus
Source: Rat Genome Database disease ontology annotations
Evidence codes: ISO sequence orthology

Genes annotated directly (1):
- Lsm7 (LSM7 homolog, U6 small nuclear RNA and mRNA degradation associated): ISO from OMIM

Disease: leukodystrophy and cerebellar atrophy
A leukodystrophy characterized by neurodevelopmental defects, leukodystrophy, and cerebellar atrophy that has material basis in homozygous or compound heterozygous mutation in the LSM7 gene on chromosome 19p13.
Identifier: DOID:0070800
Synonyms: LDCA
Parent terms: is a autosomal recessive disease; is a leukodystrophy; is a cerebellar disease; is a Neurodevelopmental Disorders
